Glycerol degradation via glycerol kinase pathway in Arcanobacterium buesumense

Class: Polyol metabolism. Proteins placed by automatic annotation (unreviewed entries).

Sub-pathway: sn-glycerol 3-phosphate from glycerol
Step 1 of 1: glycerol kinase (EC 2.7.1.30). Genes: glpK (HC352_01280, A0A6H2EJY5)
  glycerol + ATP = sn-glycerol 3-phosphate + ADP + H(+) [RHEA:21644]

Sub-pathway: glycerone phosphate from sn-glycerol 3-phosphate (anaerobic route)
Step 1 of 1: glycerol-3-phosphate dehydrogenase (EC 1.1.5.3). Genes: glpA (HC352_01305, A0A6H2EI97)
  a quinone + sn-glycerol 3-phosphate = dihydroxyacetone phosphate + a quinol [RHEA:18977]
